# Bradi3g37047 targets

Organism: Brachypodium distachyon
Source: PlantRegMap
Method: promoter motif matches that lie in conserved elements or pass the FunTFBS conservation filter

Targets with a functional binding site (FunTFBS) (30):
Bradi1g28010, Bradi1g50770, Bradi1g00210, Bradi2g05480, Bradi4g09157, Bradi3g35310, Bradi3g24417, Bradi3g30763, Bradi2g10656, Bradi3g10650, Bradi1g29240, Bradi3g34176, Bradi2g56240, Bradi1g45140, Bradi2g25070, Bradi1g49810, Bradi1g29230, Bradi1g51045, Bradi4g14970, Bradi2g10650, Bradi3g24414, Bradi1g25690, Bradi1g74543, Bradi5g09130, Bradi4g45340,
Bradi1g74540, Bradi2g56250, Bradi2g08790, Bradi1g25847, Bradi1g28974

Targets with a motif in a conserved element (144):
Bradi1g00417, Bradi1g03972, Bradi1g05346, Bradi1g05950, Bradi1g06645, Bradi1g06691, Bradi1g06695, Bradi1g07010, Bradi1g07060, Bradi1g07180, Bradi1g07190, Bradi1g09300, Bradi1g10416, Bradi1g11277, Bradi1g12390, Bradi1g13879, Bradi1g20460, Bradi1g20550, Bradi1g22660, Bradi1g25822, Bradi1g26400, Bradi1g29056, Bradi1g29857, Bradi1g32636, Bradi1g36585,
Bradi1g39211, Bradi1g44957, Bradi1g45487, Bradi1g45710, Bradi1g46120, Bradi1g48800, Bradi1g49713, Bradi1g50497, Bradi1g51440, Bradi1g55420, Bradi1g55770, Bradi1g63067, Bradi1g68430, Bradi1g69821, Bradi1g69823, Bradi1g73150, Bradi1g75500, Bradi1g75850, Bradi1g77860, Bradi1g78752, Bradi2g01450, Bradi2g04117, Bradi2g06170, Bradi2g15490, Bradi2g16420,
Bradi2g16718, Bradi2g19207, Bradi2g20590, Bradi2g20820, Bradi2g20893, Bradi2g21100, Bradi2g21300, Bradi2g22220, Bradi2g22760, Bradi2g24400, Bradi2g25879, Bradi2g28380, Bradi2g28613, Bradi2g30805, Bradi2g33165, Bradi2g35671, Bradi2g36205, Bradi2g36730, Bradi2g37710, Bradi2g42940, Bradi2g45140, Bradi2g47050, Bradi2g48400, Bradi2g49300, Bradi2g49870,
Bradi2g51684, Bradi2g52295, Bradi2g52790, Bradi2g53235, Bradi2g53250, Bradi2g53570, Bradi2g53730, Bradi2g54200, Bradi2g54300, Bradi2g54580, Bradi2g54920, Bradi2g55345, Bradi2g56330, Bradi2g58912, Bradi2g59212, Bradi2g59480, Bradi2g61140, Bradi2g62131, Bradi3g10190, Bradi3g11110, Bradi3g13300, Bradi3g16530, Bradi3g18690, Bradi3g18740, Bradi3g21483,
Bradi3g27300, Bradi3g27775, Bradi3g28076, Bradi3g29440, Bradi3g30200, Bradi3g34280, Bradi3g34370, Bradi3g34947, Bradi3g36697, Bradi3g37463, Bradi3g37890, Bradi3g39160, Bradi3g41460, Bradi3g41630, Bradi3g42430, Bradi3g46570, Bradi3g49700, Bradi3g50370, Bradi3g50730, Bradi3g51980, Bradi3g52030, Bradi3g52320, Bradi3g52847, Bradi3g53140, Bradi3g53253,
Bradi3g55040, Bradi4g02050, Bradi4g03477, Bradi4g06485, Bradi4g06505, Bradi4g23978, Bradi4g25070, Bradi4g28870, Bradi4g29240, Bradi4g29290, Bradi4g36900, Bradi4g41332, Bradi5g03643, Bradi5g08471, Bradi5g09910, Bradi5g12470, Bradi5g16917, Bradi5g18910, Bradi5g20700
